TRNA-queuosine biosynthesis in Marivirga tractuosa DSM 4126

Class: tRNA modification. Proteins placed by automatic annotation (unreviewed entries).

Member: tRNA-guanosine(34) preQ1 transglycosylase (EC 2.4.2.29). Genes: tgt (Ftrac_0312, E4TMM3)
  7-aminomethyl-7-carbaguanine + guanosine(34) in tRNA = 7-aminomethyl-7-carbaguanosine(34) in tRNA + guanine [RHEA:24104]
Member: S-adenosylmethionine:tRNA ribosyltransferase-isomerase (EC 2.4.99.17). Genes: queA (Ftrac_0700, E4TRG8), queA (Ftrac_2977, E4TTF0)
  7-aminomethyl-7-carbaguanosine(34) in tRNA + S-adenosyl-L-methionine = epoxyqueuosine(34) in tRNA + adenine + L-methionine + 2 H(+) [RHEA:32155]
Member: epoxyqueuosine reductase (EC 1.17.99.6). Genes: queG (Ftrac_3353, E4TL50)
  epoxyqueuosine(34) in tRNA + AH2 = queuosine(34) in tRNA + A + H2O [RHEA:32159]
